L-leucine biosynthesis in Acinetobacter higginsii

Class: Amino-acid biosynthesis. Proteins placed by automatic annotation (unreviewed entries).

Sub-pathway: L-leucine from 3-methyl-2-oxobutanoate
Step 1 of 4: 2-isopropylmalate synthase (EC 2.3.3.13). Genes: leuA (F902_00718, N9TC80)
  3-methyl-2-oxobutanoate + acetyl-CoA + H2O = (2S)-2-isopropylmalate + CoA + H(+) [RHEA:21524]
Step 2 of 4: 3-isopropylmalate dehydratase (EC 4.2.1.33). Genes: leuC (F902_00235, N9T4L0), leuD (F902_00234, N9TFA4)
  (2R,3S)-3-isopropylmalate = (2S)-2-isopropylmalate [RHEA:32287]
Step 3 of 4: 3-isopropylmalate dehydrogenase (EC 1.1.1.85). Genes: leuB (F902_00232, N9RVT4)
  (2R,3S)-3-isopropylmalate + NAD(+) = 4-methyl-2-oxopentanoate + CO2 + NADH [RHEA:32271]
Step 4 of 4: branched-chain-amino-acid transaminase (EC 2.6.1.42). Genes: ilvE (F902_04062, N9R579)
  L-leucine + 2-oxoglutarate = 4-methyl-2-oxopentanoate + L-glutamate [RHEA:18321]
  L-isoleucine + 2-oxoglutarate = (S)-3-methyl-2-oxopentanoate + L-glutamate [RHEA:24801]
  L-valine + 2-oxoglutarate = 3-methyl-2-oxobutanoate + L-glutamate [RHEA:24813]
